Organism: Oryza sativa Kitaake
Source: MapMan bin assignment (PLAZA 5.0)

Genes assigned to this bin (1):
- OsKitaake08g181300

MapMan bin: Vesicle trafficking > post-Golgi trafficking > clathrin coated vesicle (CCV) machinery > CCV accessory factor activities > clathrin assembly protein (PICALM9)
Identifier: 22.3.1.8.5
Parent bin: Vesicle trafficking > post-Golgi trafficking > clathrin coated vesicle (CCV) machinery > CCV accessory factor activities
